L-lysine biosynthesis via DAP pathway in Veillonella rodentium

Class: Amino-acid biosynthesis. Proteins placed by automatic annotation (unreviewed entries).

Sub-pathway: (S)-tetrahydrodipicolinate from L-aspartate
Step 1 of 4: aspartate kinase (EC 2.7.2.4). Genes: lysC (SAMEA44547418_01195, A0A239ZBR4)
  L-aspartate + ATP = 4-phospho-L-aspartate + ADP [RHEA:23776]
Step 2 of 4: aspartate-semialdehyde dehydrogenase (EC 1.2.1.11). Genes: asd (SAMEA44547418_00947, A0A239Z1V6)
  L-aspartate 4-semialdehyde + phosphate + NADP(+) = 4-phospho-L-aspartate + NADPH + H(+) [RHEA:24284]
Step 3 of 4: 4-hydroxy-tetrahydrodipicolinate synthase (EC 4.3.3.7). Genes: dapA (SAMEA44547418_00948, A0A239Z1K4)
  L-aspartate 4-semialdehyde + pyruvate = (2S,4S)-4-hydroxy-2,3,4,5-tetrahydrodipicolinate + H2O + H(+) [RHEA:34171]
Step 4 of 4: 4-hydroxy-tetrahydrodipicolinate reductase (EC 1.17.1.8). Genes: dapB (SAMEA44547418_00946, A0A239Z0P3)
  (S)-2,3,4,5-tetrahydrodipicolinate + NAD(+) + H2O = (2S,4S)-4-hydroxy-2,3,4,5-tetrahydrodipicolinate + NADH + H(+) [RHEA:35323]
  (S)-2,3,4,5-tetrahydrodipicolinate + NADP(+) + H2O = (2S,4S)-4-hydroxy-2,3,4,5-tetrahydrodipicolinate + NADPH + H(+) [RHEA:35331]

Sub-pathway: DL-2,6-diaminopimelate from (S)-tetrahydrodipicolinate
Step 1 of 1: diaminopimelate dehydrogenase (EC 1.4.1.16). Genes: ddh (SAMEA44547418_00350, A0A239YIW7)
  meso-2,6-diaminopimelate + NADP(+) + H2O = (S)-2-amino-6-oxoheptanedioate + NH4(+) + NADPH + H(+) [RHEA:13561]

Sub-pathway: LL-2,6-diaminopimelate from (S)-tetrahydrodipicolinate (aminotransferase route)
Step 1 of 1: LL-diaminopimelate aminotransferase (EC 2.6.1.83). Genes: dapL (SAMEA44547418_00352, A0A239YI98)
  (2S,6S)-2,6-diaminopimelate + 2-oxoglutarate = (S)-2,3,4,5-tetrahydrodipicolinate + L-glutamate + H2O + H(+) [RHEA:23988]

Sub-pathway: DL-2,6-diaminopimelate from LL-2,6-diaminopimelate
Step 1 of 1: diaminopimelate epimerase (EC 5.1.1.7). Genes: dapF (SAMEA44547418_01675, A0A239ZS04)
  (2S,6S)-2,6-diaminopimelate = meso-2,6-diaminopimelate [RHEA:15393]
